Carbohydrate metabolism > sucrose metabolism > biosynthesis > sucrose-phosphate synthase
Citrus clementina, MapMan bin assignment (PLAZA 5.0)

Identifier: 3.1.2.7
Parent bin: Carbohydrate metabolism > sucrose metabolism > biosynthesis

Genes assigned to this bin (4):
LOC18032032, LOC18055832, LOC18054473, LOC18049259
